MapMan bin: Vesicle trafficking > ER export trafficking > Coat protein II (COPII) coatomer machinery > coat protein complex > scaffolding component Sec31
Species: Oryza brachyantha
Database: MapMan bin assignment (PLAZA 5.0)
Identifier: 22.1.1.1.2
Parent bin: Vesicle trafficking > ER export trafficking > Coat protein II (COPII) coatomer machinery > coat protein complex

Genes assigned to this bin (1):
- LOC102717911 (protein transport protein SEC31 homolog B)
